Mycolic acid biosynthesis in Streptomyces silvensis

Class: Lipid metabolism. Proteins placed by automatic annotation (unreviewed entries).

Member: enoyl-[acyl-carrier-protein] reductase (NADH) (EC 1.3.1.9). Genes: AT728_00120 (A0A0W7WTE8)
  a 2,3-saturated acyl-[ACP] + NAD(+) = a (2E)-enoyl-[ACP] + NADH + H(+) [RHEA:10240]
